Non-phosphorylated Entner-Doudoroff pathway in Psychromicrobium lacuslunae IHBB 11108

Genome GCF_000950575.1 (Actinomycetota); 6 of 11 orthologous groups present.

- Gdh, Glucose 1-dehydrogenase (COG1063; EC 1.1.1.47): UM93_RS08105 (WP_045077092.1, 348 aa), UM93_RS11675 (WP_045075747.1, 363 aa), UM93_RS12065 (WP_045075833.1, 348 aa), UM93_RS16440 (WP_045077676.1, 336 aa)
- Gld, Glucose 1-dehydrogenase (COG2303; EC 1.1.5.9): UM93_RS06850 (WP_234399396.1, 519 aa)
- GntK, Gluconate kinase (COG3265; EC 2.7.1.12): UM93_RS04460 (WP_045073926.1, 169 aa)
- GntF, Gluconate kinase (COG1070; EC 2.7.1.12): UM93_RS06285 (WP_045074420.1, 489 aa), UM93_RS13920 (WP_045076136.1, 467 aa)
- Gad, Gluconate dehydratase (COG4948; EC 4.2.1.39): UM93_RS00170 (WP_052663435.1, 334 aa), UM93_RS10805 (WP_082057107.1, 331 aa), UM93_RS12465 (WP_045075899.1, 440 aa), UM93_RS15260 (WP_045076377.1, 409 aa), UM93_RS15350 (WP_157874175.1, 334 aa), UM93_RS16680 (WP_267884347.1, 345 aa)
- GarK, Glycerate 2-kinase (COG1929; EC 2.7.1.165): UM93_RS14045 (WP_045076163.1, 374 aa)
Not found in this genome: Gnl (COG3386), CutA (COG1529), CutB (COG1319), CutC (COG2080), GckA (COG2379)
